Responses to stimuli: abiotic stimuli and stresses

Organism: Nymphaea colorata
Source: Plant Reactome R-NCO-8932729; GO: response to stimulus (GO:0050896)

Inferred computationally, by protein orthology, from the curated rice pathway; names of forms and residue numbers follow that pathway's proteins.

Sub-pathways:
- Response to cold temperature
- Response to phosphate deficiency
- Response to Drought
- Flowering under drought stress
- Response to heavy metals
- Response to salinity
- Gravitropism under normal or artificial gravity environments

Members (sub-pathways included) (184): NC10G0042900, NC10G0144180, NC10G0144800, NC10G0145170, NC10G0163740, NC10G0165350, NC10G0165420, NC10G0166400, NC10G0166470, NC10G0166550, NC10G0167360, NC10G0232760, NC10G0248480, NC11G0015340, NC11G0116600, NC11G0118890, NC11G0118920, NC11G0209180, NC11G0210370, NC11G0210380, NC11G0210400, NC11G0241380, NC11G0302210, NC12G0038800, NC12G0094390, NC12G0095680, NC12G0097310, NC12G0097380, NC12G0097410, NC12G0097440, NC12G0097490, NC12G0097500, NC12G0097550, NC12G0185900, NC12G0186680, NC12G0188310, NC12G0249110, NC12G0249170, NC12G0249440, NC12G0250260, NC12G0250700, NC13G0027220, NC13G0027470, NC13G0027550, NC13G0028170, NC13G0028220, NC13G0028850, NC13G0028870, NC13G0059100, NC14G0011070, NC14G0013910, NC1G0017720, NC1G0018110, NC1G0088640, NC1G0089340, NC1G0101500, NC1G0105680, NC1G0107720, NC1G0107740, NC1G0109080, NC1G0111290, NC1G0130780, NC1G0131220, NC1G0131980, NC1G0132620, NC1G0134700, NC1G0148590, NC1G0180430, NC1G0193030, NC2G0001220, NC2G0001230, NC2G0001250, NC2G0007170, NC2G0009290, NC2G0010270, NC2G0033430, NC2G0033750, NC2G0035930, NC2G0036680, NC2G0036780, NC2G0053420, NC2G0054030, NC2G0054280, NC2G0056000, NC2G0126000, NC2G0285470, NC2G0285840, NC2G0287170, NC2G0294380, NC2G0294460, NC3G0142290, NC3G0204770, NC3G0222180, NC3G0224480, NC3G0224650, NC3G0226160, NC3G0226320, NC3G0227200, NC3G0227870, NC3G0227930, NC3G0229770, NC3G0229980, NC3G0230100, NC4G0021670, NC4G0021680, NC4G0022870, NC4G0030130, NC4G0030150, NC4G0030240, NC4G0030270, NC4G0030290, NC4G0030750, NC4G0052140, NC4G0152570, NC4G0199920, NC4G0199930, NC4G0199940, NC4G0199950, NC4G0199960, NC4G0237140, NC4G0237870, NC4G0238060, NC5G0141070, NC5G0159030, NC5G0160900, NC5G0183240, NC5G0201010, NC5G0251600, NC5G0262520, NC6G0098350, NC6G0254320, NC6G0256610, NC6G0258460, NC6G0269630, NC7G0236530, NC7G0236680, NC7G0246390, NC7G0246790, NC7G0289280, NC7G0292120, NC7G0292180, NC7G0292490, NC8G0124630, NC8G0125440, NC8G0211930, NC8G0215150, NC8G0215230, NC8G0216000, NC8G0216720, NC8G0217090, NC8G0219080, NC8G0271000, NC8G0279490, NC8G0280200, NC9G0091640, NC9G0091860, NC9G0112470, NC9G0112870, NC9G0113120, NC9G0113140, NC9G0113190, NC9G0113210, NC9G0147240, NC9G0170310, NC9G0170410, NC9G0170440, NC9G0170810, NC9G0171050, NC9G0171480, NC9G0171880, NC9G0172690, NC9G0172780, NC9G0173440, NC9G0200230, NC9G0271970, NC9G0272460, NC9G0272860, NC9G0273930, NC9G0273940, NC9G0274950, NC9G0276110, NC9G0276270, NC9G0276280, NC9G0276290
Oryza sativa Japonica Group genes: RBOHE, RBOHF